Organism: Fragaria vesca
Source: MapMan bin assignment (PLAZA 5.0)

Genes assigned to this bin (1):
- FvH4_4g26130

MapMan bin: Solute transport > carrier-mediated transport > ZIP family > metal cation transporter (IAR)
Identifier: 24.2.11.3
Parent bin: Solute transport > carrier-mediated transport > ZIP family
